Organism: Rattus norvegicus (translated from human by orthology)
Evidence: text mining, prediction, high-throughput screens or automatic expansion of pathway diagrams; not curated as such by hand

Text-mined or predicted regulation:
1. Transcription factors without a cited paper, each regulates transcription of [this gene product]: A0A8I5ZMQ8, A6IHU9, Egr1, Foxa1, Gata2, Gata3, Hnf4a, Mitf, Runx1 [PAZAR, DoRothEA confidence D]; Ets1 [ARACNe-GTEx, PAZAR, DoRothEA confidence D]; Hnf1b [ReMap, DoRothEA confidence D]

Target: Rasgrf2
Identifier: A0A8I6AL55